Myo-inositol degradation into D-glucuronate in Neogale vison

Class: Polyol metabolism. Proteins placed by automatic annotation (unreviewed entries).

Sub-pathway: D-glucuronate from myo-inositol
Step 1 of 1: inositol oxygenase (EC 1.13.99.1). Genes: MIOX (A0A8C7AKR3)
  myo-inositol + O2 = D-glucuronate + H2O + H(+) [RHEA:23696]
